Organism: Brassica napus
Source: MapMan bin assignment (PLAZA 5.0)

Genes assigned to this bin (2):
- A05p15770
- C04p21210

MapMan bin: Coenzyme metabolism > thiamine pyrophosphate biosynthesis > hydroxymethylpyrimidine diphosphate biosynthesis > hydroxymethylpyrimidine phosphate synthase (ThiC)
Identifier: 7.2.1.1
Parent bin: Coenzyme metabolism > thiamine pyrophosphate biosynthesis > hydroxymethylpyrimidine diphosphate biosynthesis
